Pyrimidine synthesis in Gabonibacter massiliensis DSM 101039
Subsystem of AGORA2 Gabonibacter massiliensis DSM 101039, a genome-scale metabolic model of Gabonibacter massiliensis DSM 101039, version 2.01. It holds 20 reactions and 13 genes.
Reactions are grouped by the subsystem they have in other AGORA2 strains.

- 2 ATP + L-glutamine + H2O + Bicarbonate → 2 ADP + Carbamoyl phosphate + L-glutamate + 2 H+ + phosphate in the cytoplasm. Carbamoyl-Phosphate Synthase (Glutamine-Hydrolysing) (EC 6.3.5.5), encoded by BN3283_RS12545 and BN3283_RS12540.
- L-aspartate + Carbamoyl phosphate → N-Carbamoyl-L-aspartate + H+ + phosphate in the cytoplasm. aspartate carbamoyltransferase (EC 2.1.3.2), encoded by BN3283_RS02100 or BN3283_RS02105.
- (S)-dihydroorotate + H2O ⇌ N-Carbamoyl-L-aspartate + H+ in the cytoplasm. Dihydroorotase (EC 3.5.2.3), encoded by BN3283_RS10335.
- ATP + L-glutamine + H2O + UTP → ADP + CTP + L-glutamate + 2 H+ + phosphate in the cytoplasm. CTP Synthase (Glutamine) (EC 6.3.4.2), encoded by BN3283_RS09300.
- (S)-dihydroorotate + NAD+ ⇌ H+ + NADH + Orotate in the cytoplasm. dihydoorotic acid dehydrogenase NAD, encoded by BN3283_RS06825 or BN3283_RS07915 or BN3283_RS06820.
- Orotate + 5-Phospho-alpha-D-ribose 1-diphosphate → Orotidine 5-phosphate + Diphosphate in the cytoplasm. Orotidine-5-phosphate pyrophosphate phosphoribosyltransferase (EC 2.4.2.10), encoded by BN3283_RS09985.
- H+ + Orotidine 5-phosphate → CO2 + UMP in the cytoplasm. Orotidine-5-Phosphate Decarboxylase (EC 4.1.1.23), encoded by BN3283_RS10450.
- Cytidine + dCTP → CMP + dCDP + H+ in the cytoplasm. cytidine kinase (dCTP:Cytidine) (EC 2.7.1.48), encoded by BN3283_RS01490 or BN3283_RS08395.
- Cytidine + dUTP → CMP + dUDP + H+ in the cytoplasm. cytidine kinase (dUTP:Cytidine) (EC 2.7.1.48), encoded by BN3283_RS01490 or BN3283_RS08395.
- Cytidine + dATP → CMP + dADP + H+ in the cytoplasm. cytidine kinase (dATP:Cytidine) (EC 2.7.1.48), encoded by BN3283_RS01490 or BN3283_RS08395.
- Cytidine + dGTP → CMP + dGDP + H+ in the cytoplasm. cytidine kinase (dGTP:Cytidine) (EC 2.7.1.48), encoded by BN3283_RS01490 or BN3283_RS08395.
- Cytidine + dTTP → CMP + dTDP + H+ in the cytoplasm. cytidine kinase (dTTP:Cytidine) (EC 2.7.1.48), encoded by BN3283_RS01490 or BN3283_RS08395.
- GTP + Uridine → GDP + H+ + UMP in the cytoplasm. uridine kinase (GTP:Uridine) (EC 2.7.1.48), encoded by BN3283_RS01490.
- ITP(3-) + Uridine → H+ + IDP(3-) + UMP in the cytoplasm. uridine kinase (ITP:Uridine) (EC 2.7.1.48), encoded by BN3283_RS01490.
- Uridine + UTP → H+ + UDP + UMP in the cytoplasm. uridine kinase (UTP:Uridine) (EC 2.7.1.48), encoded by BN3283_RS01490 or BN3283_RS08395.
- dCTP + Uridine → dCDP + H+ + UMP in the cytoplasm. uridine kinase (dCTP:Uridine) (EC 2.7.1.48), encoded by BN3283_RS01490 or BN3283_RS08395.
- dUTP + Uridine → dUDP + H+ + UMP in the cytoplasm. uridine kinase (dUTP:Uridine) (EC 2.7.1.48), encoded by BN3283_RS01490 or BN3283_RS08395.
- dATP + Uridine → dADP + H+ + UMP in the cytoplasm. uridine kinase (dATP:Uridine) (EC 2.7.1.48), encoded by BN3283_RS01490 or BN3283_RS08395.
- dGTP + Uridine → dGDP + H+ + UMP in the cytoplasm. uridine kinase (dGTP:Uridine) (EC 2.7.1.48), encoded by BN3283_RS01490 or BN3283_RS08395.
- dTTP + Uridine → dTDP + H+ + UMP in the cytoplasm. uridine kinase (dTTP:Uridine) (EC 2.7.1.48), encoded by BN3283_RS01490 or BN3283_RS08395.

Genes: BN3283_RS02100, BN3283_RS02105, BN3283_RS12545, BN3283_RS12540, BN3283_RS09300, BN3283_RS06825, BN3283_RS07915, BN3283_RS06820, BN3283_RS10335, BN3283_RS10450, BN3283_RS09985, BN3283_RS01490, BN3283_RS08395